AMP biosynthesis via salvage pathway in Nocardia neocaledoniensis

Class: Purine metabolism. Proteins placed by automatic annotation (unreviewed entries).

Sub-pathway: AMP from ADP
Step 1 of 1: adenylate kinase (EC 2.7.4.3). Genes: adk (DFR69_103331, A0A317NS06)
  AMP + ATP = 2 ADP [RHEA:12973]

Sub-pathway: AMP from adenine
Step 1 of 1: adenine phosphoribosyltransferase (EC 2.4.2.7). Genes: apt (DFR69_101352, A0A317NZY9)
  AMP + diphosphate = 5-phospho-alpha-D-ribose 1-diphosphate + adenine [RHEA:16609]
